Carotenoid biosynthesis in Peterkaempfera bronchialis
Subsystem of 2126346.6 (emmamglass/ProbioticsAndWomensHealth), a genome-scale metabolic model of Peterkaempfera bronchialis. It holds 10 reactions and 7 genes.
The model file names no subsystems; reactions are grouped by the subsystem or pathway that their identifiers have in BiGG, VMH, KEGG or MetaCyc, so a group may be only a fragment of its pathway.
The model names genes by KEGG entries, such as stri:C7M71_002895. These are probably homologs, not this organism's own genes.

1. rxn07647 (rxn07647_c)
   beta-Carotene -> beta-Isorenieratene + 4 H+  (cytosol)
   Genes: stri:C7M71_002895 or hoh:Hoch_2162

2. rxn07648 (rxn07648_c)
   beta-Isorenieratene -> 4 H+ + Isorenieratene  (cytosol)
   Genes: stri:C7M71_002895 or hoh:Hoch_2162

3. RXN1F-148 (rxn28803_c), EC 5.5.1.-, 5.5.1.19
   delta-Carotene -> alpha-Carotene  (cytosol)
   Genes: stri:C7M71_002885

4. Lycopene Beta-Cyclase (rxn26505_c), EC 5.5.1.19
   Lycopene -> gamma-Carotene  (cytosol)
   Genes: stri:C7M71_002885

5. rxn07372 (rxn07372_c)
   gamma-Carotene -> Chlorobactene + 4 H+  (cytosol)
   Genes: stri:C7M71_002895 or hoh:Hoch_2162

6. RXN-8038 (rxn24576_c), EC 5.5.1.-, 5.5.1.19
   Neurosporene -> beta-Zeacarotene  (cytosol)
   Genes: stri:C7M71_002885

7. Carotenoid Beta-End Group Lyase (Decyclizing) (rxn07646_c), EC 5.5.1.19
   beta-Zeacarotene -> 7,8-Dihydro-beta-carotene  (cytosol)
   Genes: stri:C7M71_002885

8. Prephytoene-Diphosphate Synthase (rxn27520_c), EC 2.5.1.32, 2.5.1.99
   2 Geranylgeranyl diphosphate -> PPi + H+ + Prephytoene diphosphate  (cytosol)
   Genes: bsd:BLASA_0214 or stri:C7M71_002905 or noo:FE634_21990 or stri:C7M71_004155

9. Prephytoene-Diphosphate Synthase (rxn28890_c), EC 2.5.1.32
   Prephytoene diphosphate <-> 15-cis-Phytoene + PPi + H+  (cytosol)
   Genes: bsd:BLASA_0214 or stri:C7M71_002905 or noo:FE634_21990 or stri:C7M71_004155

10. PSase (rxn28382_c), EC 2.5.1.32
   Prephytoene diphosphate <-> Phytoene + PPi + H+  (cytosol)
   Genes: bsd:BLASA_0214 or stri:C7M71_002905 or noo:FE634_21990 or stri:C7M71_004155